Organism: Brassica rapa
Source: MapMan bin assignment (PLAZA 5.0)

Genes assigned to this bin (1):
- BraA05t22582Z

MapMan bin: RNA processing > organelle machinery > RNA modification > C-to-U RNA editing > PPR-type RNA editing factor activities > RNA editing factor (MEF10)
Identifier: 16.11.3.3.4.8
Parent bin: RNA processing > organelle machinery > RNA modification > C-to-U RNA editing > PPR-type RNA editing factor activities
